RNA processing > mRNA silencing > transacting siRNA pathway > DRB4-DRB7.1 dsRNA-binding regulator complex
Eragrostis curvula, MapMan bin assignment (PLAZA 5.0)

Identifier: 16.9.1.4
Parent bin: RNA processing > mRNA silencing > transacting siRNA pathway
Child terms with annotated genes: RNA processing > mRNA silencing > transacting siRNA pathway > DRB4-DRB7.1 dsRNA-binding regulator complex > component DRB4 (1); RNA processing > mRNA silencing > transacting siRNA pathway > DRB4-DRB7.1 dsRNA-binding regulator complex > component DRB7 (2)

RNA processing > mRNA silencing > transacting siRNA pathway > DRB4-DRB7.1 dsRNA-binding regulator complex > component DRB4 (1):
EJB05_16825

RNA processing > mRNA silencing > transacting siRNA pathway > DRB4-DRB7.1 dsRNA-binding regulator complex > component DRB7 (2):
EJB05_38809, EJB05_43007
